MapMan bin: Cell cycle organisation > DNA replication > maturation > ribonuclease H2 complex > subunit A
Species: Citrus clementina
Database: MapMan bin assignment (PLAZA 5.0)
Identifier: 13.2.4.1.1
Parent bin: Cell cycle organisation > DNA replication > maturation > ribonuclease H2 complex

Genes assigned to this bin (1):
- LOC18050408 (ribonuclease H2 subunit A)
